Thiamine diphosphate biosynthesis in Radiobacillus deserti

Class: Cofactor biosynthesis. Proteins placed by automatic annotation (unreviewed entries).

Sub-pathway: 4-methyl-5-(2-phosphoethyl)-thiazole from 5-(2-hydroxyethyl)-4-methylthiazole
Step 1 of 1: hydroxyethylthiazole kinase (EC 2.7.1.50). Genes: thiM (FN924_13135, A0A516KI36)
  5-(2-hydroxyethyl)-4-methylthiazole + ATP = 4-methyl-5-(2-phosphooxyethyl)-thiazole + ADP + H(+) [RHEA:24212]

Sub-pathway: thiamine phosphate from 4-amino-2-methyl-5-diphosphomethylpyrimidine and 4-methyl-5-(2-phosphoethyl)-thiazole
Step 1 of 1: thiamine phosphate synthase (EC 2.5.1.3). Genes: thiE (FN924_13140, A0A516KI34)
  4-methyl-5-(2-phosphooxyethyl)-thiazole + 4-amino-2-methyl-5-(diphosphooxymethyl)pyrimidine + H(+) = thiamine phosphate + diphosphate [RHEA:22328]
  2-(2-carboxy-4-methylthiazol-5-yl)ethyl phosphate + 4-amino-2-methyl-5-(diphosphooxymethyl)pyrimidine + 2 H(+) = thiamine phosphate + CO2 + diphosphate [RHEA:47848]
  2-[(2R,5Z)-2-carboxy-4-methylthiazol-5(2H)-ylidene]ethyl phosphate + 4-amino-2-methyl-5-(diphosphooxymethyl)pyrimidine + 2 H(+) = thiamine phosphate + CO2 + diphosphate [RHEA:47844]
Step 1 of 1: thiamine phosphate synthase (EC 2.5.1.3). Genes: tenI (FN924_04405, A0A516KDM9)
  2-[(2R,5Z)-2-carboxy-4-methylthiazol-5(2H)-ylidene]ethyl phosphate + 4-amino-2-methyl-5-(diphosphooxymethyl)pyrimidine + 2 H(+) = thiamine phosphate + CO2 + diphosphate [RHEA:47844]
  4-methyl-5-(2-phosphooxyethyl)-thiazole + 4-amino-2-methyl-5-(diphosphooxymethyl)pyrimidine + H(+) = thiamine phosphate + diphosphate [RHEA:22328]
  2-(2-carboxy-4-methylthiazol-5-yl)ethyl phosphate + 4-amino-2-methyl-5-(diphosphooxymethyl)pyrimidine + 2 H(+) = thiamine phosphate + CO2 + diphosphate [RHEA:47848]

Sub-pathway: thiamine diphosphate from thiamine phosphate
Step 1 of 1: thiamine-phosphate kinase (EC 2.7.4.16). Genes: thiL (FN924_02505, A0A516KCP2)
  thiamine phosphate + ATP = thiamine diphosphate + ADP [RHEA:15913]

Not placed at a step:
Member: glycine oxidase (EC 1.4.3.19). Genes: thiO (FN924_04410, A0A516KDK1)
  glycine + O2 + H2O = glyoxylate + H2O2 + NH4(+) [RHEA:11532]
Member: tRNA uracil 4-sulfurtransferase (EC 2.8.1.4). Genes: thiI (FN924_12125, A0A516KHI2)
  [ThiI sulfur-carrier protein]-S-sulfanyl-L-cysteine + a uridine in tRNA + 2 reduced [2Fe-2S]-[ferredoxin] + ATP + H(+) = [ThiI sulfur-carrier protein]-L-cysteine + a 4-thiouridine in tRNA + 2 oxidized [2Fe-2S]-[ferredoxin] + AMP + diphosphate [RHEA:24176]
  [ThiS sulfur-carrier protein]-C-terminal Gly-Gly-AMP + S-sulfanyl-L-cysteinyl-[cysteine desulfurase] + AH2 = [ThiS sulfur-carrier protein]-C-terminal-Gly-aminoethanethioate + L-cysteinyl-[cysteine desulfurase] + A + AMP + 2 H(+) [RHEA:43340]
Member: phosphomethylpyrimidine synthase (EC 4.1.99.17). Genes: thiC (FN924_13805, A0A516KIJ3)
  5-amino-1-(5-phospho-beta-D-ribosyl)imidazole + S-adenosyl-L-methionine = 4-amino-2-methyl-5-(phosphooxymethyl)pyrimidine + CO + 5'-deoxyadenosine + formate + L-methionine + 3 H(+) [RHEA:24840]
Member: thiazole synthase (EC 2.8.1.10). Genes: thiG (FN924_04420, A0A516KDJ5)
  [ThiS sulfur-carrier protein]-C-terminal-Gly-aminoethanethioate + 2-iminoacetate + 1-deoxy-D-xylulose 5-phosphate = [ThiS sulfur-carrier protein]-C-terminal Gly-Gly + 2-[(2R,5Z)-2-carboxy-4-methylthiazol-5(2H)-ylidene]ethyl phosphate + 2 H2O + H(+) [RHEA:26297]
Member: aminopyrimidine aminohydrolase (EC 3.5.99.2). Genes: tenA (FN924_13125, A0A516KI29)
  4-amino-5-aminomethyl-2-methylpyrimidine + H2O = 4-amino-5-hydroxymethyl-2-methylpyrimidine + NH4(+) [RHEA:31799]
  thiamine + H2O = 5-(2-hydroxyethyl)-4-methylthiazole + 4-amino-5-hydroxymethyl-2-methylpyrimidine + H(+) [RHEA:17509]
